Flavobacterium_frigidarium_A3_bc50_testmultiplegenomes (TheMEMOLab/SalmonMicrobialGenomeAtlas_SMGA): Glycerophospholipid metabolism
Organism: Flavobacterium frigidarium
5 reactions and 6 genes.
The model file names no subsystems; reactions are grouped by the subsystem or pathway that their identifiers have in BiGG, VMH, KEGG or MetaCyc, so a group may be only a fragment of its pathway.

reaction | equation | compartment | EC | gene rule | PMID
R_rxn00758: sn Glycero 3 phosphocholine glycerophosphohydrolase | H2O + Sn-Glycero-3-phosphocholine -> H+ + Glycerol 3-phosphate + Choline | cytosol | 3.1.4.2, 3.1.4.46 | Flavobacterium_frigidarium_A3_bc50__testmultiplegenomes.RAST.CDS.2647 or Flavobacterium_frigidarium_A3_bc50__testmultiplegenomes.RAST.CDS.2820 or Flavobacterium_frigidarium_A3_bc50__testmultiplegenomes.RAST.CDS.866 or Flavobacterium_frigidarium_A3_bc50__testmultiplegenomes.RAST.CDS.535 | -
R_rxn00611: sn Glycerol 3 phosphate NAD plus 2 oxidoreductase | Nicotinamide adenine dinucleotide + Glycerol 3-phosphate <-> H+ + Nicotinamide adenine dinucleotide - reduced + Dihydroxyacetone phosphate | cytosol | 1.1.1.8, 1.1.1.94 | Flavobacterium_frigidarium_A3_bc50__testmultiplegenomes.RAST.CDS.36 | -
R_rxn00612: sn Glycerol 3 phosphate NADP plus 2 oxidoreductase | Nicotinamide adenine dinucleotide phosphate + Glycerol 3-phosphate <-> H+ + Nicotinamide adenine dinucleotide phosphate - reduced + Dihydroxyacetone phosphate | cytosol | 1.1.1.94 | Flavobacterium_frigidarium_A3_bc50__testmultiplegenomes.RAST.CDS.36 | -
R_rxn00621: CTP sn glycerol 3 phosphate cytidylyltransferase | CTP + Glycerol 3-phosphate -> Diphosphate + CDPglycerol | cytosol | 2.7.7.39 | Flavobacterium_frigidarium_A3_bc50__testmultiplegenomes.RAST.CDS.1726 | -
R_rxn01073: sn Glycero 3 phosphoethanolamine glycerophosphohydrolase | H2O + Sn-Glycero-3-phosphoethanolamine -> H+ + Glycerol 3-phosphate + Ethanolamine | cytosol | 3.1.4.2, 3.1.4.46 | Flavobacterium_frigidarium_A3_bc50__testmultiplegenomes.RAST.CDS.2647 or Flavobacterium_frigidarium_A3_bc50__testmultiplegenomes.RAST.CDS.2820 or Flavobacterium_frigidarium_A3_bc50__testmultiplegenomes.RAST.CDS.535 or Flavobacterium_frigidarium_A3_bc50__testmultiplegenomes.RAST.CDS.866 | -

Genes: Flavobacterium_frigidarium_A3_bc50__testmultiplegenomes.RAST.CDS.36, Flavobacterium_frigidarium_A3_bc50__testmultiplegenomes.RAST.CDS.1726, Flavobacterium_frigidarium_A3_bc50__testmultiplegenomes.RAST.CDS.2647, Flavobacterium_frigidarium_A3_bc50__testmultiplegenomes.RAST.CDS.2820, Flavobacterium_frigidarium_A3_bc50__testmultiplegenomes.RAST.CDS.866, Flavobacterium_frigidarium_A3_bc50__testmultiplegenomes.RAST.CDS.535